Organism: Pseudescherichia vulneris NBRC 102420. Proteins placed by automatic annotation (unreviewed entries).

Sub-pathway: glycine from L-threonine
Step 1 of 2: L-threonine 3-dehydrogenase (EC 1.1.1.103). Genes: tdh (EV102420_18_00100, A0A090VW61)
  L-threonine + NAD(+) = (2S)-2-amino-3-oxobutanoate + NADH + H(+) [RHEA:13161]
Step 2 of 2: glycine C-acetyltransferase (EC 2.3.1.29). Genes: kbl (EV102420_18_00110, A0A090V5P7)
  glycine + acetyl-CoA = (2S)-2-amino-3-oxobutanoate + CoA [RHEA:20736]

Pathway: L-threonine degradation via oxydo-reductase pathway (amino-acid degradation) in Pseudescherichia vulneris NBRC 102420.
